Organism: Oryza brachyantha

Inferred computationally, by protein orthology, from the curated rice pathway; names of forms and residue numbers follow that pathway's proteins.

Steps:

Step 1. (-)-(4S)-limonene synthase (plastid)
Equation: GPP => (-)-limonene + PPi
Compartment: plastid stroma
Catalyst: (4S)-limonene synthase, (4S)-limonene synthase activity (EC 4.2.3.16)
Where:
  GPP = geranyl diphosphate
  (-)-limonene = (4S)-limonene
  (4S)-limonene synthase = any of LOC102715903, OB01G33450

Genes (2): LOC102715903, OB01G33450

These steps make up the pathway: Monoterpene biosynthesis
Plant Reactome R-OBR-1119274; GO: monoterpene biosynthetic process (GO:0043693)

Part of: Secondary metabolism